Pathway: Phenazine biosynthesis - Microbulbifer bruguierae
KEGG pathway mbrg00405
Organism: Microbulbifer bruguierae (Prokaryotes > Bacteria > other Gammaproteobacteria > Microbulbifer)
Projected from a reference pathway through KEGG orthologs, so not all of it need apply to this organism.
Class: Metabolism > Biosynthesis of other secondary metabolites

[Reactions]
(5S,6S)-6-Amino-5-hydroxycyclohexa-1,3-diene-1-carboxylate <=> (1R,6S)-6-Amino-5-oxocyclohex-2-ene-1-carboxylate (R09707, EC 5.3.3.17). Catalysed by trans-2,3-dihydro-3-hydroxyanthranilate isomerase: PVT68_14540.
Chorismate => Anthranilate. Chorismate + L-Glutamine <=> Anthranilate + Pyruvate + L-Glutamate (R00986, EC 4.1.3.27). Catalysed by anthranilate synthase component I: trpE (PVT68_13830); anthranilate synthase component II: PVT68_13840.
